CMP-3-deoxy-D-manno-octulosonate biosynthesis in Bartonella schoenbuchensis m07a

Class: Nucleotide-sugar biosynthesis. Proteins placed by automatic annotation (unreviewed entries).

Sub-pathway: CMP-3-deoxy-D-manno-octulosonate from 3-deoxy-D-manno-octulosonate and CTP
Step 1 of 1: 3-deoxy-manno-octulosonate cytidylyltransferase (EC 2.7.7.38). Genes: kdsB (m07a_01420, N6UJQ5)
  3-deoxy-alpha-D-manno-oct-2-ulosonate + CTP = CMP-3-deoxy-beta-D-manno-octulosonate + diphosphate [RHEA:23448]
